Biotin biosynthesis in Trametes coccinea BRFM310

Class: Cofactor biosynthesis. Proteins placed by automatic annotation (unreviewed entries).

Other members. Genes: PYCCODRAFT_1469860 (A0A1Y2IHC1), PYCCODRAFT_1431789 (A0A1Y2IXR7)
